# Amino acid metabolism > biosynthesis > glutamate family > glutamate-derived amino acids > proline > alternative pathway

Organism: Lupinus albus
Source: MapMan bin assignment (PLAZA 5.0)

Amino acid metabolism > biosynthesis > glutamate family > glutamate-derived amino acids > proline > alternative pathway > ornithine aminotransferase (1):
Lalb_Chr18g0054071

Identifier: 4.1.1.1.4.2
Parent bin: Amino acid metabolism > biosynthesis > glutamate family > glutamate-derived amino acids > proline
Child terms with annotated genes: Amino acid metabolism > biosynthesis > glutamate family > glutamate-derived amino acids > proline > alternative pathway > ornithine aminotransferase (1)
